EMBL GEMs Flavobacterium haoranii DSM 22807: Glutamate metabolism
Organism: Flavobacterium haoranii DSM 22807
7 reactions and 9 genes.
The model file names no subsystems; reactions are grouped by the subsystem or pathway that their identifiers have in BiGG, VMH, KEGG or MetaCyc, so a group may be only a fragment of its pathway.

1. Glutaminase (GLUNpp), EC 6.3.5.5
   L-Glutamine + H2O => L-Glutamate + Ammonium  (periplasm)
   Genes: WP_072782868.1

2. Glutamine synthetase (GLNS), EC 6.3.1.2
   ATP + L-Glutamate + Ammonium => ADP + L-Glutamine + H+ + Phosphate  (cytosol)
   Genes: WP_072785626.1

3. Glutamate synthase  NADH2 (GLUSx), EC 1.4.1.14
   2-Oxoglutarate + L-Glutamine + H+ + NADH => 2 L-Glutamate + NAD+  (cytosol)
   Genes: WP_072781441.1 and WP_072784649.1

4. Glutamate Decarboxylase (GLUDC), EC 4.1.1.15
   L-Glutamate + H+ => 4-Aminobutanoate + CO2  (cytosol)
   Genes: WP_072782078.1

5. Glutamate dehydrogenase  NAD (GLUDxi), EC 1.4.1.4
   L-Glutamate + H2O + NAD+ => 2-Oxoglutarate + H+ + NADH + Ammonium  (cytosol)
   Genes: WP_072782102.1 or WP_072783233.1

6. Glutamate dehydrogenase (NADP) (GLUDy), EC 1.4.1.4
   L-Glutamate + H2O + NADP+ <=> 2-Oxoglutarate + H+ + NADPH + Ammonium  (cytosol)
   Genes: WP_072782102.1 or WP_072784643.1

7. Glutamate synthase (NADPH) (GLUSy), EC 1.4.1.13
   2-Oxoglutarate + L-Glutamine + H+ + NADPH => 2 L-Glutamate + NADP+  (cytosol)
   Genes: WP_072784647.1 and WP_072784649.1